One subsystem of Model Exported from COBRA Toolbox (emilpaulitz/PCM), a genome-scale metabolic model of Adiantum capillus-veneris: 4 reactions and 5 genes.

reaction | equation | compartment | EC | gene rule | PMID
Chorismate pyruvatemutase | Chorismate <-> Prephenate | chloroplast | 5.4.99.5 | - | -
L-arogenate:2-oxoglutarate aminotransferase | alpha-Ketoglutarate, 2-Oxoglutarate + Arogenate <-> Glutamate + Prephenate | chloroplast | 2.6.1.79 | - | -
AGN dehydratase | H+, proton + Arogenate -> H2O, water + CO2, carbon dioxide + Phenylalanine | chloroplast | 4.2.1.91 | GOP47_0011862 or GOP47_0020423 or lcl_JABFUD020000005.1_prot_KAI5080199.1_407 or lcl_JABFUD020000011.1_prot_KAI5073849.1_139 or lcl_JABFUD020000017.1_prot_KAI5067801.1_860 | -
L-arogenate hydro-lyase (decarboxylating; L-phenylalanine-forming) | H+, proton + Arogenate -> H2O, water + CO2, carbon dioxide + Phenylalanine | chloroplast | 4.2.1.51, 4.2.1.91 | GOP47_0011862 or GOP47_0020423 or lcl_JABFUD020000005.1_prot_KAI5080199.1_407 or lcl_JABFUD020000011.1_prot_KAI5073849.1_139 | -

Genes: GOP47_0011862, GOP47_0020423, lcl_JABFUD020000005.1_prot_KAI5080199.1_407, lcl_JABFUD020000011.1_prot_KAI5073849.1_139, lcl_JABFUD020000017.1_prot_KAI5067801.1_860

Subsystem: MetaCyc:L-phenylalanine biosynthesis II